Pathway: Phenylalanine metabolism - Desulfomicrobium orale
KEGG pathway doa00360
Organism: Desulfomicrobium orale (Prokaryotes > Bacteria > Thermodesulfobacteriota > Desulfomicrobium)
The steps and any description are KEGG's general ones. This genome's genes are matched to them by orthology.
Class: Metabolism > Amino acid metabolism

[Reactions]
- Phenylacetic acid => Phenylacetyl-CoA. ATP + Phenylacetic acid + CoA <=> AMP + Diphosphate + Phenylacetyl-CoA (R02539, EC 6.2.1.30). Catalysed by phenylacetate-CoA ligase: AXF15_09000, AXF15_00690.
- Phenylpyruvate <=> L-Phenylalanine. L-Phenylalanine + 2-Oxoglutarate <=> Phenylpyruvate + L-Glutamate (R00694, EC 2.6.1.1, 2.6.1.9). Catalysed by aspartate aminotransferase: AXF15_03010; histidinol-phosphate aminotransferase: AXF15_12970; aspartate aminotransferase: AXF15_02480.
